# Ribosome - Metabacillus rhizosphaerae
KEGG pathway mrl03010
Organism: Metabacillus rhizosphaerae (Prokaryotes > Bacteria > Bacilli > Metabacillus)
Projected from a reference pathway through KEGG orthologs, so not all of it need apply to this organism.
Class: Genetic Information Processing > Translation

## Genes
WCV66_00555: 16S ribosomal RNA [K01977]
WCV66_01800: 16S ribosomal RNA [K01977]
WCV66_01825: 16S ribosomal RNA [K01977]
WCV66_01855: 16S ribosomal RNA [K01977]
WCV66_02035: 16S ribosomal RNA [K01977]
WCV66_02520: 16S ribosomal RNA [K01977]
WCV66_02965: 16S ribosomal RNA [K01977]
WCV66_03025: 16S ribosomal RNA [K01977]
WCV66_03350: 16S ribosomal RNA [K01977]
WCV66_03460: 16S ribosomal RNA [K01977]
WCV66_04565: 16S ribosomal RNA [K01977]
WCV66_06180: 16S ribosomal RNA [K01977]
WCV66_07170: 16S ribosomal RNA [K01977]
WCV66_09775: 16S ribosomal RNA [K01977]
WCV66_00550: 23S ribosomal RNA [K01980]
WCV66_01795: 23S ribosomal RNA [K01980]
WCV66_01820: 23S ribosomal RNA [K01980]
WCV66_01850: 23S ribosomal RNA [K01980]
WCV66_02030: 23S ribosomal RNA [K01980]
WCV66_02515: 23S ribosomal RNA [K01980]
WCV66_02960: 23S ribosomal RNA [K01980]
WCV66_03020: 23S ribosomal RNA [K01980]
WCV66_03335: 23S ribosomal RNA [K01980]
WCV66_03450: 23S ribosomal RNA [K01980]
WCV66_04570: 23S ribosomal RNA [K01980]
WCV66_06185: 23S ribosomal RNA [K01980]
WCV66_07175: 23S ribosomal RNA [K01980]
WCV66_09780: 23S ribosomal RNA [K01980]
rrf (WCV66_00545): (GenBank) 5S ribosomal RNA [K01985]
rrf (WCV66_01790): (GenBank) 5S ribosomal RNA [K01985]
rrf (WCV66_01815): (GenBank) 5S ribosomal RNA [K01985]
rrf (WCV66_01845): (GenBank) 5S ribosomal RNA [K01985]
rrf (WCV66_02025): (GenBank) 5S ribosomal RNA [K01985]
rrf (WCV66_02510): (GenBank) 5S ribosomal RNA [K01985]
rrf (WCV66_02955): (GenBank) 5S ribosomal RNA [K01985]
rrf (WCV66_03015): (GenBank) 5S ribosomal RNA [K01985]
rrf (WCV66_03330): (GenBank) 5S ribosomal RNA [K01985]
rrf (WCV66_03445): (GenBank) 5S ribosomal RNA [K01985]
rrf (WCV66_04575): (GenBank) 5S ribosomal RNA [K01985]
rrf (WCV66_06190): (GenBank) 5S ribosomal RNA [K01985]
rrf (WCV66_07180): (GenBank) 5S ribosomal RNA [K01985]
rrf (WCV66_09785): (GenBank) 5S ribosomal RNA [K01985]
rpsA (WCV66_13300): (GenBank) 30S ribosomal protein S1 [K02945]
rpsB (WCV66_19675): (GenBank) 30S ribosomal protein S2 [K02967]
rpsC (WCV66_02755): (GenBank) 30S ribosomal protein S3 [K02982]
rpsD (WCV66_10475): (GenBank) 30S ribosomal protein S4 [K02986]
rpsE (WCV66_02700): (GenBank) 30S ribosomal protein S5 [K02988]
rpsF (WCV66_03590): (GenBank) 30S ribosomal protein S6 [K02990]
rpsG (WCV66_02805): (GenBank) 30S ribosomal protein S7 [K02992]
rpsH (WCV66_02715): (GenBank) 30S ribosomal protein S8 [K02994]
rpsI (WCV66_02615): (GenBank) 30S ribosomal protein S9 [K02996]
rpsJ (WCV66_02790): (GenBank) 30S ribosomal protein S10 [K02946]
rpsK (WCV66_02655): (GenBank) 30S ribosomal protein S11 [K02948]
rpsL (WCV66_02810): (GenBank) 30S ribosomal protein S12 [K02950]
rpsM (WCV66_02660): (GenBank) 30S ribosomal protein S13 [K02952]
WCV66_02720: type Z 30S ribosomal protein S14 [K02954]
rpsO (WCV66_19580): (GenBank) 30S ribosomal protein S15 [K02956]
rpsP (WCV66_19935): (GenBank) 30S ribosomal protein S16 [K02959]
rpsQ (WCV66_02740): (GenBank) 30S ribosomal protein S17 [K02961]
rpsR (WCV66_03600): (GenBank) 30S ribosomal protein S18 [K02963]
rpsS (WCV66_02765): (GenBank) 30S ribosomal protein S19 [K02965]
rpsT (WCV66_11620): (GenBank) 30S ribosomal protein S20 [K02968]
rpsU (WCV66_11690): (GenBank) 30S ribosomal protein S21 [K02970]
rplA (WCV66_02845): (GenBank) 50S ribosomal protein L1 [K02863]
rplB (WCV66_02770): (GenBank) 50S ribosomal protein L2 [K02886]
rplC (WCV66_02785): (GenBank) 50S ribosomal protein L3 [K02906]
rplD (WCV66_02780): (GenBank) 50S ribosomal protein L4 [K02926]
rplE (WCV66_02725): (GenBank) 50S ribosomal protein L5 [K02931]
rplF (WCV66_02710): (GenBank) 50S ribosomal protein L6 [K02933]
WCV66_02815: 50S ribosomal protein L7ae-like protein [K07590]
rplI (WCV66_03615): (GenBank) 50S ribosomal protein L9 [K02939]
rplJ (WCV66_02840): (GenBank) 50S ribosomal protein L10 [K02864]
rplK (WCV66_02850): (GenBank) 50S ribosomal protein L11 [K02867]
rplL (WCV66_02835): (GenBank) 50S ribosomal protein L7/L12 [K02935]
rplM (WCV66_02620): (GenBank) 50S ribosomal protein L13 [K02871]
rplN (WCV66_02735): (GenBank) 50S ribosomal protein L14 [K02874]
rplO (WCV66_02690): (GenBank) 50S ribosomal protein L15 [K02876]
rplP (WCV66_02750): (GenBank) 50S ribosomal protein L16 [K02878]
rplQ (WCV66_02645): (GenBank) 50S ribosomal protein L17 [K02879]
rplR (WCV66_02705): (GenBank) 50S ribosomal protein L18 [K02881]
rplS (WCV66_19910): (GenBank) 50S ribosomal protein L19 [K02884]
rplT (WCV66_10815): (GenBank) 50S ribosomal protein L20 [K02887]
rplU (WCV66_11190): (GenBank) 50S ribosomal protein L21 [K02888]
rplV (WCV66_02760): (GenBank) 50S ribosomal protein L22 [K02890]
rplW (WCV66_02775): (GenBank) 50S ribosomal protein L23 [K02892]
rplX (WCV66_02730): (GenBank) 50S ribosomal protein L24 [K02895]
WCV66_03195: 50S ribosomal protein L25/general stress protein Ctc [K02897]
rpmA (WCV66_11200): (GenBank) 50S ribosomal protein L27 [K02899]
rpmB (WCV66_20005): (GenBank) 50S ribosomal protein L28 [K02902]
rpmC (WCV66_02745): (GenBank) 50S ribosomal protein L29 [K02904]
rpmD (WCV66_02695): (GenBank) 50S ribosomal protein L30 [K02907]
rpmE (WCV66_04675): (GenBank) 50S ribosomal protein L31 [K02909]
rpmF (WCV66_20385): (GenBank) 50S ribosomal protein L32 [K02911]
rpmG (WCV66_02865): (GenBank) 50S ribosomal protein L33 [K02913]
rpmG (WCV66_07410): (GenBank) 50S ribosomal protein L33 [K02913]
rpmG (WCV66_11955): (GenBank) 50S ribosomal protein L33 [K02913]
rpmH (WCV66_03505): (GenBank) 50S ribosomal protein L34 [K02914]
rpmI (WCV66_10810): (GenBank) 50S ribosomal protein L35 [K02916]
rpmJ (WCV66_02665): (GenBank) 50S ribosomal protein L36 [K02919]
